Organism: Rhynchophorus ferrugineus. Proteins placed by automatic annotation (unreviewed entries).

Member: glycine hydroxymethyltransferase (EC 2.1.2.1). Genes: GWI33_020127 (A0A834HT47)
  (6R)-5,10-methylene-5,6,7,8-tetrahydrofolate + glycine + H2O = (6S)-5,6,7,8-tetrahydrofolate + L-serine [RHEA:15481]
Member: methylenetetrahydrofolate dehydrogenase (NADP(+)) (EC 1.5.1.5); methenyltetrahydrofolate cyclohydrolase (EC 3.5.4.9); formate--tetrahydrofolate ligase (EC 6.3.4.3). Genes: GWI33_013221 (A0A834I529)
  (6R)-5,10-methylene-5,6,7,8-tetrahydrofolate + NADP(+) = (6R)-5,10-methenyltetrahydrofolate + NADPH [RHEA:22812]
  (6R)-5,10-methenyltetrahydrofolate + H2O = (6R)-10-formyltetrahydrofolate + H(+) [RHEA:23700]
  (6S)-5,6,7,8-tetrahydrofolate + formate + ATP = (6R)-10-formyltetrahydrofolate + ADP + phosphate [RHEA:20221]
Member: methenyltetrahydrofolate cyclohydrolase (EC 3.5.4.9); formate--tetrahydrofolate ligase (EC 6.3.4.3). Genes: GWI33_013220 (A0A834I7K1)
  (6R)-5,10-methenyltetrahydrofolate + H2O = (6R)-10-formyltetrahydrofolate + H(+) [RHEA:23700]
  (6S)-5,6,7,8-tetrahydrofolate + formate + ATP = (6R)-10-formyltetrahydrofolate + ADP + phosphate [RHEA:20221]
Other members. Genes: GWI33_010799 (A0A834MC51), GWI33_007482 (A0A834MEV3)

Pathway: tetrahydrofolate interconversion (one-carbon metabolism) in Rhynchophorus ferrugineus.
